Tyrosine metabolism in Alistipes onderdonkii ERR2230093
Subsystem of AGORA2 Alistipes onderdonkii ERR2230093, a genome-scale metabolic model of Alistipes onderdonkii ERR2230093, version 2.01. It holds 3 reactions and 5 genes.

reaction | equation | compartment | EC | gene rule | PMID
PPND: prephenate dehydrogenase | NAD+ + Prephenate => 3-(4-hydroxyphenyl)pyruvate + CO2 + NADH | cytosol | 1.3.1.12 | ERR2230093.contigs.RAST.CDS.936 | -
TYRTA: Tyrosine Transaminase | 2-Oxoglutarate + L-tyrosine <=> 3-(4-hydroxyphenyl)pyruvate + L-glutamate | cytosol | 2.6.1.1, 2.6.1.5, 2.6.1.57, 2.6.1.9 | (ERR2230093.contigs.RAST.CDS.2479 or ERR2230093.contigs.RAST.CDS.2721 or ERR2230093.contigs.RAST.CDS.1212) or ERR2230093.contigs.RAST.CDS.1212 or (ERR2230093.contigs.RAST.CDS.646 and unknown gene) | -
PPND2: PrephenateNADP+ oxidoreductase(decarboxylating) | NADP+ + Prephenate => 3-(4-hydroxyphenyl)pyruvate + CO2 + NADPH | cytosol | 1.3.1.13 | ERR2230093.contigs.RAST.CDS.936 | -